# Phenylalanine metabolism - Candidatus Viadribacter manganicus
KEGG pathway cbot00360
Organism: Candidatus Viadribacter manganicus (Prokaryotes > Bacteria > Alphaproteobacteria > Viadribacter)
Genes are placed on KEGG's reference pathway by orthology. The organism may not use every step.
Class: Metabolism > Amino acid metabolism

Phenylacetate degradation, phenylaxetate => acetyl-CoA/succinyl-CoA (module M00878, partly present):
Step 1: Phenylacetic acid => Phenylacetyl-CoA. Reaction R02539. No gene is listed for this step.
Step 2: Phenylacetyl-CoA => 2-(1,2-Epoxy-1,2-dihydrophenyl)acetyl-CoA. Phenylacetyl-CoA + Oxygen + NADPH + H+ <=> 2-(1,2-Epoxy-1,2-dihydrophenyl)acetyl-CoA + H2O + NADP+ (R09838, EC 1.14.13.149). Catalysed by ring-1,2-phenylacetyl-CoA epoxidase subunit PaaA: ATE48_06660; ring-1,2-phenylacetyl-CoA epoxidase subunit PaaB: paaB (ATE48_06665); ring-1,2-phenylacetyl-CoA epoxidase subunit PaaC: ATE48_06670; ring-1,2-phenylacetyl-CoA epoxidase subunit PaaD: ATE48_06675; ring-1,2-phenylacetyl-CoA epoxidase subunit PaaE: ATE48_06680.
Step 3: 2-(1,2-Epoxy-1,2-dihydrophenyl)acetyl-CoA <=> 2-Oxepin-2(3H)-ylideneacetyl-CoA (R09837, EC 5.3.3.18). Catalysed by 2-(1,2-epoxy-1,2-dihydrophenyl)acetyl-CoA isomerase: ATE48_12740, ATE48_00055, ATE48_06650, ATE48_11875.
Step 4: 2-Oxepin-2(3H)-ylideneacetyl-CoA => 3-Oxo-5,6-dehydrosuberyl-CoA semialdehyde. 2-Oxepin-2(3H)-ylideneacetyl-CoA + H2O <=> 3-Oxo-5,6-dehydrosuberyl-CoA semialdehyde (R09836, EC 3.3.2.12). Catalysed by oxepin-CoA hydrolase / 3-oxo-5,6-dehydrosuberyl-CoA semialdehyde dehydrogenase: ATE48_06645.
Step 5: 3-Oxo-5,6-dehydrosuberyl-CoA semialdehyde => 3-Oxo-5,6-dehydrosuberyl-CoA. 3-Oxo-5,6-dehydrosuberyl-CoA semialdehyde + NADP+ + H2O <=> 3-Oxo-5,6-dehydrosuberyl-CoA + NADPH + H+ (R09820, EC 1.2.1.91). Catalysed by oxepin-CoA hydrolase / 3-oxo-5,6-dehydrosuberyl-CoA semialdehyde dehydrogenase: ATE48_06645.
Step 6: 3-Oxo-5,6-dehydrosuberyl-CoA => 5-Carboxy-2-pentenoyl-CoA. 3-Oxo-5,6-dehydrosuberyl-CoA + CoA <=> 5-Carboxy-2-pentenoyl-CoA + Acetyl-CoA (R09839, EC 2.3.1.223). Catalysed by 2-(1,2-epoxy-1,2-dihydrophenyl)acetyl-CoA isomerase: ATE48_12740, ATE48_00055, ATE48_06650, ATE48_11875.
Step 7: 5-Carboxy-2-pentenoyl-CoA => (3S)-3-Hydroxyadipyl-CoA. Reaction R06942. No gene is listed for this step.
Step 8: (3S)-3-Hydroxyadipyl-CoA => 3-Oxoadipyl-CoA. (3S)-3-Hydroxyadipyl-CoA + NAD+ <=> 3-Oxoadipyl-CoA + NADH + H+ (R06941, EC 1.1.1.157). Catalysed by 3-hydroxybutyryl-CoA dehydrogenase: ATE48_05180.
Step 9: 3-Oxoadipyl-CoA => Succinyl-CoA. Reaction R00829. No gene is listed for this step.

Trans-cinnamate degradation, trans-cinnamate => acetyl-CoA (module M00545, partly present):
Step 1: trans-Cinnamate => cis-3-(3-Carboxyethenyl)-3,5-cyclohexadiene-1,2-diol. trans-Cinnamate + Oxygen + NADH + H+ <=> cis-3-(3-Carboxyethenyl)-3,5-cyclohexadiene-1,2-diol + NAD+ (R06783, EC 1.14.12.19). Catalysed by 3-phenylpropionate/trans-cinnamate dioxygenase ferredoxin reductase component: ATE48_12345.
Step 2: cis-3-(3-Carboxyethenyl)-3,5-cyclohexadiene-1,2-diol => trans-2,3-Dihydroxycinnamate. Reaction R06785. No gene is listed for this step.
Step 3: From the substrate of step 1: trans-Cinnamate => trans-3-Hydroxycinnamate. Reaction R06781. No gene is listed for this step.
Step 4: trans-3-Hydroxycinnamate => trans-2,3-Dihydroxycinnamate. Reaction R06787. No gene is listed for this step.
Step 5: trans-2,3-Dihydroxycinnamate => 2-Hydroxy-6-ketononatrienedioate. Reaction R06788. No gene is listed for this step.
Step 6: 2-Hydroxy-6-ketononatrienedioate => 2-Hydroxy-2,4-pentadienoate. 2-Hydroxy-6-ketononatrienedioate + H2O <=> 2-Hydroxy-2,4-pentadienoate + Fumarate (R06789, EC 3.7.1.14). Catalysed by 2-hydroxy-6-oxonona-2,4-dienedioate hydrolase: ATE48_17550.
Step 7: 2-Hydroxy-2,4-pentadienoate => 4-Hydroxy-2-oxopentanoate. 2-Hydroxy-2,4-pentadienoate + H2O <=> 4-Hydroxy-2-oxopentanoate (R02601, EC 4.2.1.80). Catalysed by 2-keto-4-pentenoate hydratase: ATE48_17630, ATE48_09320.
Step 8: 4-Hydroxy-2-oxopentanoate => Acetaldehyde. Acetaldehyde + Pyruvate <=> 4-Hydroxy-2-oxopentanoate (R00750, EC 4.1.3.39). Catalysed by 4-hydroxy 2-oxovalerate aldolase: ATE48_17640.
Step 9: Acetaldehyde <=> Acetyl-CoA. Acetaldehyde + CoA + NAD+ <=> Acetyl-CoA + NADH + H+ (R00228, EC 1.2.1.10). Catalysed by acetaldehyde dehydrogenase: ATE48_17635.

Further reactions:
- 2-Hydroxy-6-oxonona-2,4-diene-1,9-dioate => Succinate + 2-Hydroxy-2,4-pentadienoate. 2-Hydroxy-2,4-pentadienoate + Succinate <=> 2-Hydroxy-6-oxonona-2,4-diene-1,9-dioate + H2O (R02603, EC 3.7.1.14). Catalysed by 2-hydroxy-6-oxonona-2,4-dienedioate hydrolase: ATE48_17550.
- Phenylpropanoate => cis-3-(Carboxy-ethyl)-3,5-cyclo-hexadiene-1,2-diol. Phenylpropanoate + Oxygen + NADH + H+ <=> cis-3-(Carboxy-ethyl)-3,5-cyclo-hexadiene-1,2-diol + NAD+ (R06782, EC 1.14.12.19). Catalysed by 3-phenylpropionate/trans-cinnamate dioxygenase ferredoxin reductase component: ATE48_12345.
- Phenylacetyl-CoA => Phenylacetic acid. Phenylacetyl-CoA + H2O <=> Phenylacetic acid + CoA (R09840, EC 3.1.2.-). Catalysed by acyl-CoA thioesterase: ATE48_06655.
- Phenylpyruvate <=> L-Phenylalanine. L-Phenylalanine + 2-Oxoglutarate <=> Phenylpyruvate + L-Glutamate (R00694, EC 2.6.1.1, 2.6.1.57, 2.6.1.9). Catalysed by aspartate aminotransferase: ATE48_14295; histidinol-phosphate aminotransferase: ATE48_10705; aromatic-amino-acid transaminase: ATE48_06640.
- Phenylpyruvate => 2-Hydroxyphenylacetate. Phenylpyruvate + Oxygen <=> 2-Hydroxyphenylacetate + CO2 (R01372, EC 1.13.11.27). Catalysed by 4-hydroxyphenylpyruvate dioxygenase: ATE48_08425.
- D-Phenylalanine <=> Phenylpyruvate. D-Phenylalanine + 2-Oxoglutarate <=> Phenylpyruvate + D-Glutamate (R01582, EC 2.6.1.21). Catalysed by D-alanine transaminase: ATE48_00455.
- 2-Phenylacetamide => Phenylacetic acid. 2-Phenylacetamide + H2O <=> Phenylacetic acid + Ammonia (R02540, EC 3.5.1.4). Catalysed by amidase: ATE48_04415, ATE48_16565.
- L-Phenylalanine => 2-Phenylacetamide. L-Phenylalanine + Oxygen <=> 2-Phenylacetamide + CO2 (R00698, EC 1.11.1.21). Catalysed by catalase-peroxidase: ATE48_12050.
- L-Phenylalanine => Phenethylamine. L-Phenylalanine <=> Phenethylamine + CO2 (R00699, EC 4.1.1.28). Catalysed by aromatic-L-amino-acid/L-tryptophan decarboxylase: ATE48_06025.
